EMBL GEMs Cryptosporangium arvum DSM 44712: 4 hydroxyphenylacetate catabolism
Organism: Cryptosporangium arvum DSM 44712
5 reactions and 5 genes.
The model file names no subsystems; reactions are grouped by the subsystem or pathway that their identifiers have in BiGG, VMH, KEGG or MetaCyc, so a group may be only a fragment of its pathway.

reaction | equation | compartment | EC | gene rule | PMID
DHPDO: 3 4 dihydroxyphenylacetate 2 3 dioxygenase | O2 + 3-4-Dihydroxyphenylacetate => H+ + 2-Hydroxy-5-carboxymethylmuconate-Semialdehyde | cytosol | 1.13.11.15 | - | -
CMCMSAD: 4 carboxy 2 hydroxymuconate 6 semialdehyde dehydrogenase | H2O + Nicotinamide adenine dinucleotide + 2-Hydroxy-5-carboxymethylmuconate-Semialdehyde => 2 H+ + Nicotinamide adenine dinucleotide - reduced + 5-Carboxymethyl-2-hydroxymuconate | cytosol | 1.2.1.60 | WP_051570808.1 | -
OPTCCL: 5 carboxy 2 oxohept 3 enedioate decarboxylation | H+ + 5-Carboxy-2-oxohept-3-enedioate => CO2 + 2-Hydroxyhepta-2-4-dienedioate | cytosol | - | WP_035857162.1 | -
2HH24DDH: 2hh24dd hydratase | H2O + 2-Hydroxyhepta-2-4-dienedioate => 4-Hydroxy-2-ketopimelate | cytosol | - | WP_035856629.1 | -
4H2KPILY: 4h2kpi Lyase | 4-Hydroxy-2-ketopimelate => Pyruvate + Succinic semialdehyde | cytosol | 4.1.2.52 | WP_035851047.1 or WP_084700478.1 | -

Genes: WP_035856629.1, WP_035851047.1, WP_084700478.1, WP_051570808.1, WP_035857162.1